Organism: Maribacter spongiicola. Proteins placed by automatic annotation (unreviewed entries).

Sub-pathway: UDP from UMP (UMPK route)
Step 1 of 1: UMP kinase (EC 2.7.4.22). Genes: pyrH (CLV90_0900, A0A4R7K7G9)
  UMP + ATP = UDP + ADP [RHEA:24400]

Sub-pathway: CTP from UDP
Step 2 of 2: CTP synthase (glutamine hydrolyzing) (EC 6.3.4.2). Genes: pyrG (CLV90_3797, A0A4R7JJR4)
  UTP + L-glutamine + ATP + H2O = CTP + L-glutamate + ADP + phosphate + 2 H(+) [RHEA:26426]
  L-glutamine + H2O = L-glutamate + NH4(+) [RHEA:15889]
  UTP + NH4(+) + ATP = CTP + ADP + phosphate + 2 H(+) [RHEA:16597]

Pathway: CTP biosynthesis via de novo pathway (pyrimidine metabolism) in Maribacter spongiicola.
